One subsystem of EMBL GEMs Corynebacterium resistens DSM 45100, a genome-scale metabolic model of Corynebacterium resistens DSM 45100: 5 reactions and 5 genes.
The model file names no subsystems; reactions are grouped by the subsystem or pathway that their identifiers have in BiGG, VMH, KEGG or MetaCyc, so a group may be only a fragment of its pathway.

- Isocitrate -> Glyoxylate + Succinate in the cytosol. Isocitrate lyase (EC 4.1.3.1), encoded by WP_013889314.1.
- Acetyl-CoA + Glyoxylate + H2O -> Coenzyme A + H+ + L-Malate in the cytosol. Malate synthase (EC 2.3.3.9), encoded by WP_013889313.1.
- H2O + Diphosphate -> H+ + 2 Phosphate in the cytosol. Inorganic diphosphatase (EC 3.6.1.1), encoded by WP_013887570.1 or WP_013889290.1.
- H2O + Inorganic triphosphate -> H+ + Phosphate + Diphosphate in the cytosol. Inorganic triphosphatase (EC 3.6.1.25), encoded by WP_013889290.1.
- ATP + Oxaloacetate -> ADP + CO2 + Phosphoenolpyruvate in the cytosol. Phosphoenolpyruvate carboxykinase (EC 4.1.1.49), encoded by WP_042378840.1.

Subsystem: Anaplerotic Reactions